Clusters of the STRING functional association network
Organism: Babesia bigemina

Spliceosomal tri-snRNP complex assembly, and Spliceosome conformational change to release U4 (or U4atac) and U1 (or U11): BBBOND_0107320, BBBOND_0109140, BBBOND_0204150, BBBOND_0400290, BBBOND_0302340
Mixed, incl. SWAP/Surp, and PRP38 family: BBBOND_0111090, BBBOND_0202330, BBBOND_0202540, BBBOND_0308900, BBBOND_0400590
Lsm1-7-Pat1 complex: BBBOND_0105750, LSM5, BBBOND_0202810, BBBOND_0302460, LSM4
mRNA Splicing - Major Pathway: BBBOND_0107100, BBBOND_0108740, BBBOND_0107120, BBBOND_0102650, BBBOND_0103460, BBBOND_0111140, BBBOND_0202280, BBBOND_0204390, BBBOND_0206390, BBBOND_0205710, BBBOND_0205910, BBBOND_0206110, BBBOND_0201890, BBBOND_0103830, BBBOND_0103940, BBBOND_0104680, BBBOND_0210990, BBBOND_0105130, BBBOND_0300910, BBBOND_0212050, BBBOND_0300930, BBBOND_0211290, BBBOND_0211560, BBBOND_0309110, BBBOND_0205420, BBBOND_0305300, BBBOND_0107530, BBBOND_0109130, BBBOND_0109330, BBBOND_0402180, BBBOND_0311250, BBBOND_0404720, BBBOND_0204980, BBBOND_0401240, BBBOND_0401290, BBBOND_0206530, BBBOND_0207130, BBBOND_0308530, BBBOND_0209830, BBBOND_0401660, BBBOND_0306640, BBBOND_0308580, BBBOND_0309130, BBBOND_0310080, BBBOND_0403030, BBBOND_0403330
mRNA Splicing - Major Pathway: BBBOND_0108740, BBBOND_0107120, BBBOND_0102650, BBBOND_0103460, BBBOND_0111140, BBBOND_0204390, BBBOND_0206390, BBBOND_0205710, BBBOND_0201890, BBBOND_0103830, BBBOND_0104680, BBBOND_0210990, BBBOND_0105130, BBBOND_0300910, BBBOND_0300930, BBBOND_0211290, BBBOND_0211560, BBBOND_0309110, BBBOND_0205420, BBBOND_0107530, BBBOND_0109130, BBBOND_0109330, BBBOND_0402180, BBBOND_0311250, BBBOND_0404720, BBBOND_0204980, BBBOND_0401240, BBBOND_0206530, BBBOND_0207130, BBBOND_0308530, BBBOND_0209830, BBBOND_0401660, BBBOND_0306640, BBBOND_0309130, BBBOND_0310080, BBBOND_0403030, BBBOND_0403330
mRNA Splicing - Major Pathway: BBBOND_0108740, BBBOND_0107120, BBBOND_0102650, BBBOND_0103460, BBBOND_0111140, BBBOND_0204390, BBBOND_0206390, BBBOND_0103830, BBBOND_0104680, BBBOND_0210990, BBBOND_0105130, BBBOND_0300910, BBBOND_0300930, BBBOND_0211290, BBBOND_0211560, BBBOND_0309110, BBBOND_0107530, BBBOND_0109130, BBBOND_0402180, BBBOND_0311250, BBBOND_0404720, BBBOND_0401240, BBBOND_0206530, BBBOND_0207130, BBBOND_0209830, BBBOND_0401660, BBBOND_0306640, BBBOND_0309130, BBBOND_0310080, BBBOND_0403030, BBBOND_0403330
Mixed, incl. Prp19 complex, and DEAD-box helicase, OB fold: BBBOND_0108740, BBBOND_0102650, BBBOND_0111140, BBBOND_0204390, BBBOND_0104680, BBBOND_0210990, BBBOND_0300910, BBBOND_0211290, BBBOND_0211560, BBBOND_0309110, BBBOND_0107530, BBBOND_0402180, BBBOND_0311250, BBBOND_0401240, BBBOND_0206530, BBBOND_0207130, BBBOND_0401660, BBBOND_0306640, BBBOND_0309130, BBBOND_0310080, BBBOND_0403030
Mixed, incl. Prp19 complex, and AAA domain: BBBOND_0102650, BBBOND_0111140, BBBOND_0204390, BBBOND_0104680, BBBOND_0210990, BBBOND_0300910, BBBOND_0211290, BBBOND_0211560, BBBOND_0309110, BBBOND_0401240, BBBOND_0206530, BBBOND_0207130, BBBOND_0306640, BBBOND_0309130, BBBOND_0310080
Prp19 complex, and AAA domain: BBBOND_0104680, BBBOND_0300910, BBBOND_0211290, BBBOND_0207130, BBBOND_0310080
Prp19 complex, and U5 snRNA binding: BBBOND_0102650, BBBOND_0111140, BBBOND_0204390, BBBOND_0309110, BBBOND_0306640, BBBOND_0309130
Mixed, incl. Generation of catalytic spliceosome for first transesterification step, and U2 snRNP: BBBOND_0105130, BBBOND_0300930, BBBOND_0109130, BBBOND_0404720, BBBOND_0209830, BBBOND_0403330
Cyclophilin-type peptidyl-prolyl cis-trans isomerase, cyclophilin A-like, and Site of DNA damage: BBBOND_0107100, BBBOND_0202280, BBBOND_0103940, BBBOND_0212050, BBBOND_0305300
Mixed, incl. Cell death, and Double-stranded RNA binding: BBBOND_0109350, BBBOND_0110710, BBBOND_0301660, BBBOND_0402160, BBBOND_0400110
Mixed, incl. RNA Polymerase II Transcription Termination, and Exon-exon junction complex: BBBOND_0105070, BBBOND_0101310, BBBOND_0201830, BBBOND_0109450, BBBOND_0206590, BBBOND_0208350, BBBOND_0201840, BBBOND_0202690, BBBOND_0203800, BBBOND_0104630, BBBOND_0210390, BBBOND_0105330, BBBOND_0300110, BBBOND_0302470, BBBOND_0305700, BBBOND_0306350, BBBOND_0300620, BBBOND_0300870, BBBOND_0306570, BBBOND_0105490, BBBOND_0401330, BBBOND_0211760, BBBOND_0212210, BBBOND_0403840, BBBOND_0201320, BBBOND_0303180, BBBOND_0401780, BBBOND_0207500, BBBOND_0400260, BBBOND_0303240, BBBOND_0303340, BBBOND_0401110, BBBOND_0401510, BBBOND_0401755, BBBOND_0403120
Mixed, incl. RNA Polymerase II Transcription Termination, and Phenylpropanoid biosynthesis: BBBOND_0105070, BBBOND_0101310, BBBOND_0201830, BBBOND_0109450, BBBOND_0208350, BBBOND_0201840, BBBOND_0202690, BBBOND_0104630, BBBOND_0210390, BBBOND_0105330, BBBOND_0300110, BBBOND_0306350, BBBOND_0300620, BBBOND_0300870, BBBOND_0306570, BBBOND_0105490, BBBOND_0401330, BBBOND_0211760, BBBOND_0212210, BBBOND_0403840, BBBOND_0201320, BBBOND_0401780, BBBOND_0207500, BBBOND_0400260, BBBOND_0401110, BBBOND_0401510, BBBOND_0403120
RNA Polymerase II Transcription Termination, and Phenylpropanoid biosynthesis: BBBOND_0105070, BBBOND_0101310, BBBOND_0201830, BBBOND_0109450, BBBOND_0208350, BBBOND_0201840, BBBOND_0202690, BBBOND_0104630, BBBOND_0105330, BBBOND_0300110, BBBOND_0306350, BBBOND_0300870, BBBOND_0306570, BBBOND_0105490, BBBOND_0401330, BBBOND_0211760, BBBOND_0212210, BBBOND_0401780, BBBOND_0207500, BBBOND_0400260, BBBOND_0401110, BBBOND_0401510
RNA Polymerase II Transcription Termination, and U2AF complex: BBBOND_0101310, BBBOND_0201830, BBBOND_0202690, BBBOND_0306350, BBBOND_0300870, BBBOND_0306570, BBBOND_0401330, BBBOND_0211760, BBBOND_0212210, BBBOND_0207500, BBBOND_0400260, BBBOND_0401110, BBBOND_0401510
Mixed, incl. U2AF complex, and RNA recognition motif domain, eukaryote: BBBOND_0202690, BBBOND_0306350, BBBOND_0401330, BBBOND_0212210, BBBOND_0400260, BBBOND_0401110, BBBOND_0401510
mRNA transport: BBBOND_0101310, BBBOND_0300870, BBBOND_0306570, BBBOND_0211760, BBBOND_0207500
Mixed, incl. FF domain superfamily, and Phenylpropanoid biosynthesis: BBBOND_0105070, BBBOND_0109450, BBBOND_0201840, BBBOND_0105330, BBBOND_0401780
Exon-exon junction complex, and DNA2/NAM7-like helicase: BBBOND_0203800, BBBOND_0302470, BBBOND_0305700, BBBOND_0303180, BBBOND_0303240, BBBOND_0303340
Mixed, incl. Negative regulation of translation, and Regulation of mRNA stability by proteins that bind AU-rich elements: BBBOND_0101650, BBBOND_0103100, BBBOND_0104770, BBBOND_0100260, BBBOND_0102900, BBBOND_0202780, BBBOND_0203580, BBBOND_0205040, BBBOND_0103190, BBBOND_0105680, BBBOND_0106030, BBBOND_0210870, BBBOND_0211040, BBBOND_0100840, BBBOND_0102090, BBBOND_0307300, BBBOND_0103690, BBBOND_0309810, BBBOND_0106840, BBBOND_0400700, BBBOND_0401150, BBBOND_0111080, BBBOND_0310350, BBBOND_0202820, BBBOND_0203420, BBBOND_0401390, BBBOND_0305680, BBBOND_0309870, BBBOND_0311270, BBBOND_0311570, BBBOND_0308730, BBBOND_0311930, BBBOND_0312980, BBBOND_0401470, BBBOND_0405100
Mixed, incl. Negative regulation of translation, and Eukaryotic translation initiation factor 4F complex: BBBOND_0101650, BBBOND_0103100, BBBOND_0104770, BBBOND_0100260, BBBOND_0102900, BBBOND_0202780, BBBOND_0203580, BBBOND_0205040, BBBOND_0105680, BBBOND_0106030, BBBOND_0211040, BBBOND_0100840, BBBOND_0102090, BBBOND_0307300, BBBOND_0103690, BBBOND_0309810, BBBOND_0106840, BBBOND_0400700, BBBOND_0111080, BBBOND_0310350, BBBOND_0202820, BBBOND_0305680, BBBOND_0309870, BBBOND_0311270, BBBOND_0311570, BBBOND_0308730, BBBOND_0311930, BBBOND_0312980, BBBOND_0401470, BBBOND_0405100
Mixed, incl. CCR4-NOT complex, and Eukaryotic translation initiation factor 4F complex: BBBOND_0104770, BBBOND_0100260, BBBOND_0102900, BBBOND_0203580, BBBOND_0205040, BBBOND_0105680, BBBOND_0106030, BBBOND_0211040, BBBOND_0100840, BBBOND_0102090, BBBOND_0307300, BBBOND_0309810, BBBOND_0400700, BBBOND_0111080, BBBOND_0310350, BBBOND_0305680, BBBOND_0309870, BBBOND_0312980, BBBOND_0401470, BBBOND_0405100
Mixed, incl. Eukaryotic translation initiation factor 4F complex, and Exonuclease, RNase T/DNA polymerase III: BBBOND_0203580, BBBOND_0105680, BBBOND_0106030, BBBOND_0100840, BBBOND_0102090, BBBOND_0309810, BBBOND_0400700, BBBOND_0310350, BBBOND_0312980, BBBOND_0405100
Activation of the mRNA upon binding of the cap-binding complex and eIFs, and subsequent binding to 43S, and Antiviral mechanism by IFN-stimulated genes: BBBOND_0203580, BBBOND_0100840, BBBOND_0102090, BBBOND_0310350, BBBOND_0405100
Cytosolic large ribosomal subunit, and Ribosomal protein S8e: BBBOND_0202590, BBBOND_0108220, BBBOND_0308560, BBBOND_0401950, BBBOND_0403860, BBBOND_0303430, BBBOND_0304520, BBBOND_0404150
CCR4-NOT complex: BBBOND_0205040, BBBOND_0211040, BBBOND_0307300, BBBOND_0111080, BBBOND_0309870
Mixed, incl. RNA decapping, and P-body assembly: BBBOND_0101650, BBBOND_0202780, BBBOND_0103690, BBBOND_0106840, BBBOND_0311570, BBBOND_0308730, BBBOND_0311930
Glycine rich nucleic binding domain, and Zinc finger, RanBP2-type superfamily: BBBOND_0107350, BBBOND_0107260, BBBOND_0301950, BBBOND_0106690, BBBOND_0312720
Rescue of stalled ribosome, and RQC complex: BBBOND_0300510, BBBOND_0106890, BBBOND_0404310, BBBOND_0404980, BBBOND_0404380
Mixed, incl. Cytoskeleton, and Calcium ion binding: BBBOND_0101350, BBBOND_0102545, BBBOND_0101370, BBBOND_0100810, BBBOND_0106570, BBBOND_0106710, BBBOND_0106910, BBBOND_0201100, BBBOND_0108800, BBBOND_0202800, BBBOND_0205490, BBBOND_0110450, BBBOND_0207510, BBBOND_0101580, BBBOND_0207730, BBBOND_0209240, BBBOND_0209790, BBBOND_0210860, BBBOND_0300760, BBBOND_0207520, BBBOND_0304300, BBBOND_0302570, BBBOND_0210550, BBBOND_0111320, BBBOND_0304510, BBBOND_0306550, BBBOND_0101290, BBBOND_0101940, BBBOND_0307900, BBBOND_0103640, BBBOND_0306510, BBBOND_0400780, BBBOND_0313010, BBBOND_0401700, BBBOND_0403290, BBBOND_0402910, BBBOND_0312050, BBBOND_0313540, BBBOND_0207840, BBBOND_0302040, BBBOND_0302640, BBBOND_0404020, BBBOND_0404220, BBBOND_0405280, BBBOND_0309880, BBBOND_0401920, Rab11
GTP hydrolysis and joining of the 60S ribosomal subunit: BBBOND_0101610, BBBOND_0205260, BBBOND_0101330, BBBOND_0210510, BBBOND_0205920, BBBOND_0310310, BBBOND_0312060, BBBOND_0200770, BBBOND_0201820, BBBOND_0311600, BBBOND_0404560
Cytoskeleton, and Calcium ion binding: BBBOND_0102545, BBBOND_0100810, BBBOND_0106570, BBBOND_0106910, BBBOND_0201100, BBBOND_0108800, BBBOND_0205490, BBBOND_0110450, BBBOND_0101580, BBBOND_0207730, BBBOND_0209240, BBBOND_0209790, BBBOND_0210860, BBBOND_0300760, BBBOND_0304300, BBBOND_0111320, BBBOND_0304510, BBBOND_0306550, BBBOND_0101290, BBBOND_0101940, BBBOND_0307900, BBBOND_0306510, BBBOND_0400780, BBBOND_0313010, BBBOND_0401700, BBBOND_0403290, BBBOND_0402910, BBBOND_0312050, BBBOND_0313540, BBBOND_0404020, BBBOND_0309880, BBBOND_0401920, Rab11
Cytoskeleton, and Calcium ion binding: BBBOND_0100810, BBBOND_0106570, BBBOND_0106910, BBBOND_0108800, BBBOND_0205490, BBBOND_0110450, BBBOND_0101580, BBBOND_0207730, BBBOND_0209240, BBBOND_0209790, BBBOND_0210860, BBBOND_0300760, BBBOND_0304300, BBBOND_0304510, BBBOND_0101290, BBBOND_0101940, BBBOND_0307900, BBBOND_0306510, BBBOND_0400780, BBBOND_0313010, BBBOND_0403290, BBBOND_0402910, BBBOND_0312050, BBBOND_0404020, BBBOND_0309880, BBBOND_0401920, Rab11
Mixed, incl. Structural constituent of cytoskeleton, and Dynein complex: BBBOND_0100810, BBBOND_0106570, BBBOND_0106910, BBBOND_0205490, BBBOND_0207730, BBBOND_0209240, BBBOND_0209790, BBBOND_0210860, BBBOND_0300760, BBBOND_0304300, BBBOND_0304510, BBBOND_0306510, BBBOND_0400780, BBBOND_0313010, BBBOND_0403290, BBBOND_0402910, BBBOND_0404020, BBBOND_0309880
Structural constituent of cytoskeleton, and Dynein complex: BBBOND_0106570, BBBOND_0106910, BBBOND_0205490, BBBOND_0209240, BBBOND_0209790, BBBOND_0210860, BBBOND_0300760, BBBOND_0304510, BBBOND_0306510, BBBOND_0313010, BBBOND_0403290, BBBOND_0404020, BBBOND_0309880
Dynein complex, and Tubulin/FtsZ family, GTPase domain: BBBOND_0106570, BBBOND_0106910, BBBOND_0209790, BBBOND_0313010, BBBOND_0404020
Tubulin/FtsZ family, GTPase domain, and Movement in host: BBBOND_0205490, BBBOND_0210860, BBBOND_0300760, BBBOND_0304510, BBBOND_0309880
Mixed, incl. Calcium, and Myosin: BBBOND_0110450, BBBOND_0101290, BBBOND_0101940, BBBOND_0307900, BBBOND_0312050, BBBOND_0401920, Rab11
